AMP biosynthesis via de novo pathway in Pseudonocardia cypriaca

Class: Purine metabolism. Proteins placed by automatic annotation (unreviewed entries).

Sub-pathway: AMP from IMP
Step 1 of 2: adenylosuccinate synthase (EC 6.3.4.4). Genes: purA (FB388_7243, A0A543FPL7)
  IMP + L-aspartate + GTP = N(6)-(1,2-dicarboxyethyl)-AMP + GDP + phosphate + 2 H(+) [RHEA:15753]
